# Lipoic acid metabolism - Seohaeicola saemankumensis ac14
KEGG pathway ssak00785
Organism: Seohaeicola saemankumensis ac14
The steps and any description are KEGG's general ones. This genome's genes are matched to them by orthology.
Only part of this genome's gene assignments is listed here.
Class: Metabolism > Metabolism of cofactors and vitamins

[Glycine cleavage system (module M00621, partly present)]
1. Glycine + Lipoylprotein => [Protein]-S8-aminomethyldihydrolipoyllysine + CO2. Reaction R03425.
2. [Protein]-S8-aminomethyldihydrolipoyllysine + Tetrahydrofolate <=> Dihydrolipoylprotein + 5,10-Methylenetetrahydrofolate + Ammonia (R04125, EC 2.1.2.10). Catalysed by glycine cleavage system T protein (aminomethyltransferase): gcvT (ABWH93_07595).
3. Dihydrolipoylprotein <=> Lipoylprotein. Dihydrolipoylprotein + NAD+ <=> Lipoylprotein + NADH + H+ (R03815, EC 1.8.1.4). Catalysed by dihydrolipoyl dehydrogenase: lpdA (ABWH93_08025), lpdA (ABWH93_20300).
4. From the substrate of step 2: Glycine + Tetrahydrofolate => Ammonia + 5,10-Methylenetetrahydrofolate. Glycine + Tetrahydrofolate + NAD+ <=> 5,10-Methylenetetrahydrofolate + Ammonia + CO2 + NADH + H+ (R01221, EC 1.4.1.27). Catalysed by dihydrolipoyl dehydrogenase: lpdA; glycine cleavage system T protein (aminomethyltransferase): gcvT.

[Further reactions]
* Enzyme N6-(dihydrolipoyl)lysine <=> Enzyme N6-(lipoyl)lysine. Enzyme N6-(dihydrolipoyl)lysine + NAD+ <=> Enzyme N6-(lipoyl)lysine + NADH + H+ (R07618, EC 1.8.1.4). Catalysed by dihydrolipoyl dehydrogenase: lpdA.
* [Dihydrolipoyllysine-residue succinyltransferase] S-glutaryldihydrolipoyllysine => Enzyme N6-(dihydrolipoyl)lysine + Glutaryl-CoA. Glutaryl-CoA + Enzyme N6-(dihydrolipoyl)lysine <=> CoA + [Dihydrolipoyllysine-residue succinyltransferase] S-glutaryldihydrolipoyllysine (R02571, EC 2.3.1.61). Catalysed by 2-oxoglutarate dehydrogenase E2 component (dihydrolipoamide succinyltransferase): odhB (ABWH93_08010).
* [Dihydrolipoyllysine-residue succinyltransferase] S-succinyldihydrolipoyllysine => Succinyl-CoA + Enzyme N6-(dihydrolipoyl)lysine. Succinyl-CoA + Enzyme N6-(dihydrolipoyl)lysine <=> CoA + [Dihydrolipoyllysine-residue succinyltransferase] S-succinyldihydrolipoyllysine (R02570, EC 2.3.1.61). Catalysed by 2-oxoglutarate dehydrogenase E2 component (dihydrolipoamide succinyltransferase): odhB.
